DNA damage response > nonhomologous end-joining (NHEJ) repair > KU-helicase-associated DNA exonuclease (WEX)
Petunia axillaris, MapMan bin assignment (PLAZA 5.0)

Identifier: 14.4.2
Parent bin: DNA damage response > nonhomologous end-joining (NHEJ) repair

Genes assigned to this bin (1):
- Peaxi162Scf00047g00013
